Organism: Handroanthus impetiginosus. Proteins placed by automatic annotation (unreviewed entries).

Member: 3-hydroxyisobutyrate dehydrogenase (EC 1.1.1.31). Genes: CDL12_23115 (A0A2G9GGN0)
  3-hydroxy-2-methylpropanoate + NAD(+) = 2-methyl-3-oxopropanoate + NADH + H(+) [RHEA:17681]

Pathway: L-valine degradation (amino-acid degradation) in Handroanthus impetiginosus.
